Pathway: Ribosome - Leptospirillum ferriphilum ML-04
KEGG pathway lfi03010
Organism: Leptospirillum ferriphilum ML-04 (Prokaryotes > Bacteria > Nitrospirota > Leptospirillum)
Projected from a reference pathway through KEGG orthologs, so not all of it need apply to this organism.
Class: Genetic Information Processing > Translation

Genes
- LFML04_1092: ribosomal protein S1 [K02945]
- rpsB (LFML04_2352): ribosomal protein S2 [K02967]
- rpsC (LFML04_1579): ribosomal protein S3 [K02982]
- rpsE (LFML04_1574): ribosomal protein S5 [K02988]
- rpsF (LFML04_1614): ribosomal protein S6 [K02990]
- rpsI (LFML04_2355): ribosomal protein S9 [K02996]
- rpsL (LFML04_1586): ribosomal protein S12 [K02950]
- rpsO (LFML04_1061): ribosomal protein S15P/S13E [K02956]
- LFML04_1096: ribosomal protein S16 [K02959]
- rpsR (LFML04_1612): ribosomal protein S18 [K02963]
- rpsT (LFML04_0445): putative ribosomal protein S20 [K02968]
- rpsU (LFML04_2223): ribosomal protein S21 [K02970]
- rplA (LFML04_1591): ribosomal protein L1 [K02863]
- rplD (LFML04_1581): ribosomal protein L4 [K02926]
- LFML04_1576: ribosomal protein L5 [K02931]
- rplL (LFML04_1589): ribosomal protein L7/L12 [K02935]
- rplI (LFML04_2496): ribosomal protein L9 [K02939]
- rplJ (LFML04_1590): ribosomal protein L10 [K02864]
- LFML04_1592: ribosomal protein L11 [K02867]
- rplM (LFML04_2356): ribosomal protein L13 [K02871]
- LFML04_1569: ribosomal protein L17 [K02879]
- rplS (LFML04_1100): ribosomal protein L19 [K02884]
- rplT (LFML04_0112): ribosomal protein L20 [K02887]
- LFML04_0122: ribosomal protein L21 [K02888]
- rplW (LFML04_1580): ribosomal protein L23 [K02892]
- LFML04_1617: ribosomal protein L25 [K02897]
- rpmA (LFML04_0123): ribosomal protein L27 [K02899]
- LFML04_1577: ribosomal protein L29 [K02904]
- rpmE (LFML04_2237): ribosomal protein L31 [K02909]
- LFML04_2135: ribosomal protein S32 [K02911]
- rpmG (LFML04_1596): ribosomal protein L33 [K02913]
- LFML04_0111: ribosomal protein L35 [K02916]
- LFML04_1364: 16S ribosomal RNA [K01977]
- LFML04_1445: 16S ribosomal RNA [K01977]
- LFML04_1368: 23S ribosomal RNA [K01980]
- LFML04_1441: 23S ribosomal RNA [K01980]
- LFML04_1370: 5S ribosomal RNA [K01985]
- LFML04_1438: 5S ribosomal RNA [K01985]
